NADH dehydrogenase in Chondrinema litorale WSW3-B12

Genome GCF_026250525.1 (Bacteroidota); 11 of 15 orthologous groups present.

- NuoB, NADH:ubiquinone oxidoreductase 20 kD subunit (chain B) or related Fe-S oxidoreductase (COG0377; EC 7.1.1.2): OQ292_RS12745 (WP_284682516.1, 173 aa)
  a ubiquinone + NADH + 5 H(+)(in) = a ubiquinol + NAD(+) + 4 H(+)(out)
- NuoD, NADH:ubiquinone oxidoreductase 49 kD subunit (chain D) (COG0649; EC 7.1.1.2): OQ292_RS16950 (WP_284683329.1, 406 aa)
  a ubiquinone + NADH + 5 H(+)(in) = a ubiquinol + NAD(+) + 4 H(+)(out)
- NuoK, NADH:ubiquinone oxidoreductase subunit 11 or 4L (chain K) (COG0713; EC 7.1.1.2): OQ292_RS07265 (WP_284685389.1, 102 aa)
  a ubiquinone + NADH + 5 H(+)(in) = a ubiquinol + NAD(+) + 4 H(+)(out)
- NuoA, NADH:ubiquinone oxidoreductase subunit 3 (chain A) (COG0838; EC 7.1.1.2): OQ292_RS11235 (WP_284682224.1, 154 aa)
  a ubiquinone + NADH + 5 H(+)(in) = a ubiquinol + NAD(+) + 4 H(+)(out)
- NuoJ, NADH:ubiquinone oxidoreductase subunit 6 (chain J) (COG0839; EC 7.1.1.2): OQ292_RS04500 (WP_284684857.1, 183 aa)
  a ubiquinone + NADH + 5 H(+)(in) = a ubiquinol + NAD(+) + 4 H(+)(out)
- NuoC, NADH:ubiquinone oxidoreductase 27 kD subunit (chain C) (COG0852; EC 7.1.1.2): OQ292_RS12750 (WP_284682517.1, 166 aa)
  a ubiquinone + NADH + 5 H(+)(in) = a ubiquinol + NAD(+) + 4 H(+)(out)
- NuoH, NADH:ubiquinone oxidoreductase subunit 1 (chain H) (COG1005; EC 7.1.1.2): OQ292_RS00115 (WP_284684014.1, 365 aa)
  a ubiquinone + NADH + 5 H(+)(in) = a ubiquinol + NAD(+) + 4 H(+)(out)
- NuoN, NADH:ubiquinone oxidoreductase subunit 2 (chain N) (COG1007; EC 7.1.1.2): OQ292_RS07280 (WP_284685392.1, 485 aa)
  a ubiquinone + NADH + 5 H(+)(in) = a ubiquinol + NAD(+) + 4 H(+)(out)
- NuoM, NADH:ubiquinone oxidoreductase subunit 4 (chain M) (COG1008; EC 7.1.1.2): OQ292_RS07275 (WP_284685391.1, 580 aa)
  a ubiquinone + NADH + 5 H(+)(in) = a ubiquinol + NAD(+) + 4 H(+)(out)
- NuoL, Membrane H+-translocase/NADH:ubiquinone oxidoreductase subunit 5 (chain L)/Multisubunit Na+/H+ antiporter, MnhA subunit (COG1009; EC 7.1.1.2): OQ292_RS07270 (WP_284685390.1, 677 aa)
  a ubiquinone + NADH + 5 H(+)(in) = a ubiquinol + NAD(+) + 4 H(+)(out)
- NuoI, Formate hydrogenlyase subunit 6/NADH:ubiquinone oxidoreductase 23 kD subunit (chain I) (COG1143; EC 7.1.1.2): OQ292_RS04505 (WP_284684858.1, 439 aa)
  a ubiquinone + NADH + 5 H(+)(in) = a ubiquinol + NAD(+) + 4 H(+)(out)
Not found in this genome: NuoG (COG1034), NuoF (COG1894), NuoE (COG1905), NDUFA12 (COG3761)
